AGORA2 Neisseria cinerea ATCC 14685: Respiration
Organism: Neisseria cinerea ATCC 14685
8 reactions and 7 genes.
Reactions are grouped by the subsystem they have in other AGORA2 strains.

- ADP [cytoplasm] + 4 H+ [periplasm] + phosphate [cytoplasm] => ATP [cytoplasm] + H2O [cytoplasm] + 3 H+ [cytoplasm]. ATP synthase (four protons for one ATP), periplasmatic, no gene assigned.
- 2 Ferrocytochrome C + 2 H+ + 0.5 O2 => 2 Ferricytochrome c + H2O in the cytoplasm. cytochrome-c oxidase (2 protons) (EC 1.9.3.1), encoded by g.2181.peg.289 or g.2181.peg.705 or g.2181.peg.79 or g.2181.peg.216.
- 4 H+ [cytoplasm] + Menaquinol 8 [cytoplasm] + 0.5 O2 [cytoplasm] => H2O [cytoplasm] + 4 H+ [periplasm] + Menaquinone 8 [cytoplasm]. Cytochrome oxidase, proton pump (Menaquinol), periplasmatic, no gene assigned.
- H+ + NADH + Riboflavin => NAD+ + Reduced riboflavin in the cytoplasm. flavin reductase (NAD) (EC 1.5.1.36, 1.5.1.41), encoded by g.2181.peg.858.
- Reduced ferredoxin + NADP+ <=> Oxidized ferredoxin + H+ + NADPH in the cytoplasm. ferredoxin oxidoreductase (EC 1.18.1.2), encoded by g.2181.peg.362 or g.2181.peg.1204.
- 4.5 H+ [cytoplasm] + NADH [cytoplasm] + Ubiquinone-8 [cytoplasm] => 3.5 H+ [periplasm] + NAD+ [cytoplasm] + Ubiquinol-8 [cytoplasm]. NADH dehydrogenase (ubiquinone-8 & 3.5 protons), periplasmatic, no gene assigned.
- 2 H+ [periplasm] + Menaquinol 8 [cytoplasm] + 2 Nitrite [periplasm] => 2 H2O [periplasm] + Menaquinone 8 [cytoplasm] + 2 Nitric oxide [periplasm]. NO-forming nitrite reductase, copper containing (Menaquinol), periplasmatic, no gene assigned.
- 2 H+ [periplasm] + 2 Nitrite [periplasm] + Ubiquinol-8 [cytoplasm] => 2 H2O [periplasm] + 2 Nitric oxide [periplasm] + Ubiquinone-8 [cytoplasm]. NO-forming nitrite reductase, copper containing (Ubiquinol), periplasmatic, no gene assigned.